A KEGG organism pathway
Organism: Caulobacter mirabilis (Prokaryotes > Bacteria > Alphaproteobacteria > Caulobacter)
Derived from the reference map by orthology, which does not show that the pathway is active here.

[Reaction sequence 1]
1. Phosphoenolpyruvate + CO2 => Oxaloacetate. Orthophosphate + Oxaloacetate <=> H2O + Phosphoenolpyruvate + CO2 (R00345, EC 4.1.1.31). Catalysed by phosphoenolpyruvate carboxylase: CSW64_15690.
2. Oxaloacetate => (S)-Malate. (S)-Malate + NAD+ <=> Oxaloacetate + NADH + H+ (R00342, EC 1.1.1.37). Catalysed by malate dehydrogenase: mdh (CSW64_19915).

[Reaction sequence 2]
1. (S)-Malate <=> Pyruvate + CO2. (S)-Malate + NADP+ <=> Pyruvate + CO2 + NADPH + H+ (R00216, EC 1.1.1.40). Catalysed by malate dehydrogenase (oxaloacetate-decarboxylating)(NADP+): CSW64_00380.
2. Pyruvate => Phosphoenolpyruvate. ATP + Pyruvate + Orthophosphate <=> AMP + Phosphoenolpyruvate + Diphosphate (R00206, EC 2.7.9.1). Catalysed by pyruvate, orthophosphate dikinase: CSW64_14170.

[Reaction sequence 3 (genes listed for only part of it)]
1. CO2 + D-Ribulose 1,5-bisphosphate => 3-Phospho-D-glycerate. Reaction R00024. No gene is listed for this step.
2. 3-Phospho-D-glycerate => 3-Phospho-D-glyceroyl phosphate. ATP + 3-Phospho-D-glycerate <=> ADP + 3-Phospho-D-glyceroyl phosphate (R01512, EC 2.7.2.3). Catalysed by phosphoglycerate kinase: pgk (CSW64_02880).
3. 3-Phospho-D-glyceroyl phosphate => D-Glyceraldehyde 3-phosphate. D-Glyceraldehyde 3-phosphate + Orthophosphate + NAD+ <=> 3-Phospho-D-glyceroyl phosphate + NADH + H+ (R01061, EC 1.2.1.12). Catalysed by glyceraldehyde 3-phosphate dehydrogenase (phosphorylating): gap (CSW64_02870).
4. D-Glyceraldehyde 3-phosphate <=> Glycerone phosphate (R01015, EC 5.3.1.1). Catalysed by triosephosphate isomerase (TIM): CSW64_10875.
5. D-Glyceraldehyde 3-phosphate + Glycerone phosphate => D-Fructose 1,6-bisphosphate. D-Fructose 1,6-bisphosphate <=> Glycerone phosphate + D-Glyceraldehyde 3-phosphate (R01068, EC 4.1.2.13). Catalysed by fructose-bisphosphate aldolase, class II: CSW64_02885.
6. D-Fructose 1,6-bisphosphate => D-Fructose 6-phosphate. D-Fructose 1,6-bisphosphate + H2O <=> D-Fructose 6-phosphate + Orthophosphate (R00762, EC 3.1.3.11). Catalysed by fructose-1,6-bisphosphatase II / sedoheptulose-1,7-bisphosphatase: glpX (CSW64_10455).
7. D-Fructose 6-phosphate + D-Glyceraldehyde 3-phosphate <=> D-Erythrose 4-phosphate + D-Xylulose 5-phosphate (R01067, EC 2.2.1.1). Catalysed by transketolase: tkt (CSW64_02850), CSW64_01290, CSW64_01295.
8. D-Erythrose 4-phosphate + Glycerone phosphate => Sedoheptulose 1,7-bisphosphate. Sedoheptulose 1,7-bisphosphate <=> Glycerone phosphate + D-Erythrose 4-phosphate (R01829, EC 4.1.2.13). Catalysed by fructose-bisphosphate aldolase, class II: CSW64_02885.
9. From the product of step 7: D-Erythrose 4-phosphate + D-Fructose 6-phosphate => Sedoheptulose 7-phosphate + D-Glyceraldehyde 3-phosphate. Sedoheptulose 7-phosphate + D-Glyceraldehyde 3-phosphate <=> D-Erythrose 4-phosphate + D-Fructose 6-phosphate (R08575, EC 2.2.1.2). Catalysed by transaldolase: CSW64_13115, fsa (CSW64_20040).
10. From the product of step 8: Sedoheptulose 1,7-bisphosphate => Sedoheptulose 7-phosphate. Sedoheptulose 1,7-bisphosphate + H2O <=> Sedoheptulose 7-phosphate + Orthophosphate (R01845, EC 3.1.3.11, 3.1.3.37). Catalysed by fructose-1,6-bisphosphatase II / sedoheptulose-1,7-bisphosphatase: glpX.
11. Sedoheptulose 7-phosphate + D-Glyceraldehyde 3-phosphate <=> D-Ribose 5-phosphate + D-Xylulose 5-phosphate (R01641, EC 2.2.1.1). Catalysed by transketolase: tkt, CSW64_01290, CSW64_01295.
12. D-Ribose 5-phosphate <=> D-Ribulose 5-phosphate (R01056, EC 5.3.1.6). Catalysed by ribose 5-phosphate isomerase A: CSW64_08395; ribose 5-phosphate isomerase B: CSW64_18325.
13. From the product of step 11: D-Xylulose 5-phosphate => D-Ribulose 5-phosphate. D-Ribulose 5-phosphate <=> D-Xylulose 5-phosphate (R01529, EC 5.1.3.1). Catalysed by ribulose-phosphate 3-epimerase: CSW64_20975.
14. D-Ribulose 5-phosphate => D-Ribulose 1,5-bisphosphate. Reaction R01523. No gene is listed for this step.

The pathway described above: Carbon fixation in photosynthetic organisms - Caulobacter mirabilis
KEGG pathway cmb00710
Class: Metabolism > Energy metabolism

[Modules complete in this genome]
- CAM (Crassulacean acid metabolism), dark (M00168)
- CAM (Crassulacean acid metabolism), light (M00169)
